A KEGG organism pathway
Organism: Kangiella aquimarina (Prokaryotes > Bacteria > other Gammaproteobacteria > Kangiella)
Derived from the reference map by orthology, which does not show that the pathway is active here.
Only part of this genome's gene assignments is listed here.

[Reactions]
- 3-Hydroxy-3-(4-methylpent-3-en-1-yl)glutaryl-CoA => 7-Methyl-3-oxo-6-octenoyl-CoA. 3-Hydroxy-3-(4-methylpent-3-en-1-yl)glutaryl-CoA <=> 7-Methyl-3-oxo-6-octenoyl-CoA + Acetate (R08090, EC 4.1.3.4). Catalysed by hydroxymethylglutaryl-CoA lyase: SR900_09275.
- 7-Methyl-3-oxo-6-octenoyl-CoA => 5-Methylhex-4-enoyl-CoA. 7-Methyl-3-oxo-6-octenoyl-CoA + CoA <=> 5-Methylhex-4-enoyl-CoA + Acetyl-CoA (R08091, EC 2.3.1.16). Catalysed by acetyl-CoA acyltransferase: fadA (SR900_01745), fadI (SR900_04955).
- (2E)-5-Methylhexa-2,4-dienoyl-CoA => 3-Hydroxy-5-methylhex-4-enoyl-CoA. (2E)-5-Methylhexa-2,4-dienoyl-CoA + H2O <=> 3-Hydroxy-5-methylhex-4-enoyl-CoA (R08093, EC 4.2.1.17). Catalysed by 3-hydroxyacyl-CoA dehydrogenase / enoyl-CoA hydratase / 3-hydroxybutyryl-CoA epimerase: fadJ (SR900_04960); 3-hydroxyacyl-CoA dehydrogenase / enoyl-CoA hydratase / 3-hydroxybutyryl-CoA epimerase / enoyl-CoA isomerase: fadB (SR900_01750).
- 3-Hydroxy-5-methylhex-4-enoyl-CoA => 5-Methyl-3-oxo-4-hexenoyl-CoA. 3-Hydroxy-5-methylhex-4-enoyl-CoA + NAD+ <=> 5-Methyl-3-oxo-4-hexenoyl-CoA + NADH + H+ (R08094, EC 1.1.1.35). Catalysed by 3-hydroxyacyl-CoA dehydrogenase / enoyl-CoA hydratase / 3-hydroxybutyryl-CoA epimerase: fadJ; 3-hydroxyacyl-CoA dehydrogenase / enoyl-CoA hydratase / 3-hydroxybutyryl-CoA epimerase / enoyl-CoA isomerase: fadB.
- 5-Methyl-3-oxo-4-hexenoyl-CoA => 3-Methylcrotonyl-CoA. 5-Methyl-3-oxo-4-hexenoyl-CoA + CoA <=> 3-Methylcrotonyl-CoA + Acetyl-CoA (R08095, EC 2.3.1.16). Catalysed by acetyl-CoA acyltransferase: fadA, fadI.
- cis-2-Methyl-5-isopropylhexa-2,5-dienoyl-CoA => 3-Hydroxy-2,6-dimethyl-5-methylene-heptanoyl-CoA. cis-2-Methyl-5-isopropylhexa-2,5-dienoyl-CoA + H2O <=> 3-Hydroxy-2,6-dimethyl-5-methylene-heptanoyl-CoA (R06411, EC 4.2.1.17). Catalysed by 3-hydroxyacyl-CoA dehydrogenase / enoyl-CoA hydratase / 3-hydroxybutyryl-CoA epimerase: fadJ; 3-hydroxyacyl-CoA dehydrogenase / enoyl-CoA hydratase / 3-hydroxybutyryl-CoA epimerase / enoyl-CoA isomerase: fadB.
- trans-2-Methyl-5-isopropylhexa-2,5-dienoyl-CoA => 3-Hydroxy-2,6-dimethyl-5-methylene-heptanoyl-CoA. trans-2-Methyl-5-isopropylhexa-2,5-dienoyl-CoA + H2O <=> 3-Hydroxy-2,6-dimethyl-5-methylene-heptanoyl-CoA (R06412, EC 4.2.1.17). Catalysed by 3-hydroxyacyl-CoA dehydrogenase / enoyl-CoA hydratase / 3-hydroxybutyryl-CoA epimerase: fadJ; 3-hydroxyacyl-CoA dehydrogenase / enoyl-CoA hydratase / 3-hydroxybutyryl-CoA epimerase / enoyl-CoA isomerase: fadB.

This pathway is Pinene, camphor and geraniol degradation - Kangiella aquimarina.
KEGG pathway kam00907
Class: Metabolism > Metabolism of terpenoids and polyketides
